One subsystem of AGORA2 Anaerostipes hadrus ERR1022423, a genome-scale metabolic model of Anaerostipes hadrus ERR1022423, version 2.01: 7 reactions and 6 genes.

1. Erythrose 4-phosphate dehydrogenase, EC 1.2.1.72
   D-Erythrose 4-phosphate + H2O + NAD+ ⇌ 4-Phospho-D-erythronate + 2 H+ + NADH  (cytosol)
   Genes: ERR1022423.contigs.RAST.CDS.511

2. Pyridoxine biosynthesis glutamine amidotransferase, EC 2.4.2.-
   Glyceraldehyde 3-phosphate + L-glutamine + D-ribulose 5-phosphate(2-) → L-glutamate + 3 H2O + H+ + phosphate + Pyridoxal 5-phosphate  (cytosol)
   Genes: ERR1022423.contigs.RAST.CDS.1514 or ERR1022423.contigs.RAST.CDS.1513

3. O-Phospho-4-hydroxy-L-threonine:2-oxoglutarate aminotransferase, EC 2.6.1.52
   L-glutamate + 2-Oxo-3-hydroxy-4-phosphobutanoate ⇌ 2-Oxoglutarate + O-Phospho-4-hydroxy-L-threonine  (cytosol)
   Genes: ERR1022423.contigs.RAST.CDS.1507

4. 4-Hydroxy-L-threonine synthase, EC 4.2.3.1
   H2O + O-Phospho-4-hydroxy-L-threonine → 4-Hydroxy-L-threonine + phosphate  (cytosol)
   Genes: ERR1022423.contigs.RAST.CDS.1824

5. Pyridoxamine Kinase, EC 2.7.1.35
   ATP + Pyridoxamine → ADP + H+ + Pyridoxamine 5-phosphate  (cytosol)
   Genes: ERR1022423.contigs.RAST.CDS.2930

6. Pyridoxal Kinase, EC 2.7.1.35
   ATP + Pyridoxal → ADP + H+ + Pyridoxal 5-phosphate  (cytosol)
   Genes: ERR1022423.contigs.RAST.CDS.2930

7. Pyridoxine Kinase, EC 2.7.1.35
   ATP + Pyridoxine → ADP + H+ + Pyridoxine 5-phosphate  (cytosol)
   Genes: ERR1022423.contigs.RAST.CDS.2930

Genes: ERR1022423.contigs.RAST.CDS.1824, ERR1022423.contigs.RAST.CDS.511, ERR1022423.contigs.RAST.CDS.1507, ERR1022423.contigs.RAST.CDS.1514, ERR1022423.contigs.RAST.CDS.1513, ERR1022423.contigs.RAST.CDS.2930

Subsystem: Vitamin B6 metabolism